Pyridoxine 5'-phosphate biosynthesis in Treponema porcinum

Class: Cofactor biosynthesis. Proteins placed by automatic annotation (unreviewed entries).

Sub-pathway: pyridoxine 5'-phosphate from D-erythrose 4-phosphate
Step 3 of 5: phosphoserine transaminase (EC 2.6.1.52). Genes: serC (SAMN02745149_01025, A0A1T4K666)
  O-phospho-L-serine + 2-oxoglutarate = 3-phosphooxypyruvate + L-glutamate [RHEA:14329]
  4-(phosphooxy)-L-threonine + 2-oxoglutarate = (R)-3-hydroxy-2-oxo-4-phosphooxybutanoate + L-glutamate [RHEA:16573]
